# Pyrimidine metabolism - Xanthomonas hortorum pv. gardneri
KEGG pathway xga00240
Organism: Xanthomonas hortorum pv. gardneri (Prokaryotes > Bacteria > other Gammaproteobacteria > Xanthomonas)
Genes are placed on KEGG's reference pathway by orthology. The organism may not use every step.
Class: Metabolism > Nucleotide metabolism

## Pyrimidine deoxyribonucleotide biosynthesis, UDP => dTTP (module M00938, complete in this genome)
1. UDP => dUDP. dUDP + Thioredoxin disulfide + H2O <=> Thioredoxin + UDP (R02018, EC 1.17.4.1). Catalysed by ribonucleoside-diphosphate reductase alpha chain: BI317_02290; ribonucleoside-diphosphate reductase beta chain: BI317_02300.
2. dUDP <=> dUTP. ATP + dUDP <=> ADP + dUTP (R02331, EC 2.7.4.6). Catalysed by nucleoside-diphosphate kinase: BI317_12710.
3. dUTP => dUMP. dUTP + H2O <=> dUMP + Diphosphate (R02100, EC 3.6.1.23). Catalysed by dUTP diphosphatase: BI317_02955.
4. dUMP => dTMP. dUMP + 5,10-Methylenetetrahydrofolate <=> Dihydrofolate + dTMP (R02101, EC 2.1.1.45). Catalysed by thymidylate synthase: BI317_05095.
5. dTMP => dTDP. ATP + dTMP <=> ADP + dTDP (R02094, EC 2.7.4.9). Catalysed by dTMP kinase: BI317_02595.
6. dTDP <=> dTTP. ATP + dTDP <=> ADP + dTTP (R02093, EC 2.7.4.6). Catalysed by nucleoside-diphosphate kinase: BI317_12710.

## Pyrimidine ribonucleotide biosynthesis, UMP => UDP/UTP,CDP/CTP (module M00052, complete in this genome)
1. UMP <=> UDP. ATP + UMP <=> ADP + UDP (R00158, EC 2.7.4.22). Catalysed by uridylate kinase: BI317_08320.
2. UDP <=> UTP. ATP + UDP <=> ADP + UTP (R00156, EC 2.7.4.6). Catalysed by nucleoside-diphosphate kinase: BI317_12710.
3. UTP => CTP. ATP + UTP + Ammonia <=> ADP + Orthophosphate + CTP (R00571, EC 6.3.4.2). Catalysed by CTP synthase: BI317_14500. Alternatively: ATP + UTP + L-Glutamine + H2O <=> ADP + Orthophosphate + CTP + L-Glutamate (R00573, EC 6.3.4.2). Catalysed by CTP synthase: BI317_14500.
4. CTP <=> CDP. ATP + CDP <=> ADP + CTP (R00570, EC 2.7.4.6). Catalysed by nucleoside-diphosphate kinase: BI317_12710.

## Deoxyribonucleotide biosynthesis, ADP/GDP/CDP/UDP => dATP/dGTP/dCTP/dUTP (module M00053, complete in this genome)
1. ADP => dADP. dADP + Thioredoxin disulfide + H2O <=> Thioredoxin + ADP (R02017, EC 1.17.4.1). Catalysed by ribonucleoside-diphosphate reductase alpha chain: BI317_02290; ribonucleoside-diphosphate reductase beta chain: BI317_02300.
2. dADP => dATP. ATP + dADP <=> ADP + dATP (R01137, EC 2.7.4.6). Catalysed by nucleoside-diphosphate kinase: BI317_12710.
3. New starting compound: GDP => dGDP. dGDP + Thioredoxin disulfide + H2O <=> GDP + Thioredoxin (R02019, EC 1.17.4.1). Catalysed by ribonucleoside-diphosphate reductase alpha chain: BI317_02290; ribonucleoside-diphosphate reductase beta chain: BI317_02300.
4. dGDP => dGTP. ATP + dGDP <=> ADP + dGTP (R01857, EC 2.7.4.6). Catalysed by nucleoside-diphosphate kinase: BI317_12710.
5. New starting compound: CDP => dCDP. dCDP + Thioredoxin disulfide + H2O <=> Thioredoxin + CDP (R02024, EC 1.17.4.1). Catalysed by ribonucleoside-diphosphate reductase alpha chain: BI317_02290; ribonucleoside-diphosphate reductase beta chain: BI317_02300.
6. dCDP <=> dCTP. ATP + dCDP <=> ADP + dCTP (R02326, EC 2.7.4.6). Catalysed by nucleoside-diphosphate kinase: BI317_12710.
7. New starting compound: UDP => dUDP. Reaction R02018 (BI317_02290, BI317_02300), as in step 1 of module M00938.
8. dUDP <=> dUTP. Reaction R02331 (BI317_12710), as in step 2 of module M00938.

## De novo pyrimidine biosynthesis, glutamine (+ PRPP) => UMP (module M00051, partly present)
1. L-Glutamine => Carbamoyl phosphate. 2 ATP + L-Glutamine + HCO3- + H2O <=> 2 ADP + Orthophosphate + L-Glutamate + Carbamoyl phosphate (R00575, EC 6.3.5.5). Catalysed by carbamoyl-phosphate synthase large subunit: BI317_13435; carbamoyl-phosphate synthase small subunit: BI317_13445.
2. Carbamoyl phosphate => N-Carbamoyl-L-aspartate. Carbamoyl phosphate + L-Aspartate <=> Orthophosphate + N-Carbamoyl-L-aspartate (R01397, EC 2.1.3.2). Catalysed by aspartate carbamoyltransferase catalytic subunit: BI317_14870.
3. N-Carbamoyl-L-aspartate <=> (S)-Dihydroorotate. (S)-Dihydroorotate + H2O <=> N-Carbamoyl-L-aspartate (R01993, EC 3.5.2.3). Catalysed by dihydroorotase: BI317_11360.
4. (S)-Dihydroorotate <=> Orotate. (S)-Dihydroorotate + Quinone <=> Orotate + Hydroquinone (R01868, EC 1.3.5.2). Catalysed by dihydroorotate dehydrogenase: BI317_14040.
5. Orotate + 5-Phospho-alpha-D-ribose 1-diphosphate <=> Orotidine 5'-phosphate. Orotidine 5'-phosphate + Diphosphate <=> Orotate + 5-Phospho-alpha-D-ribose 1-diphosphate (R01870, EC 2.4.2.10). Catalysed by orotate phosphoribosyltransferase: BI317_03005.
6. Orotidine 5'-phosphate => UMP. Orotidine 5'-phosphate <=> UMP + CO2 (R00965, EC 4.1.1.23). Catalysed by orotidine-5'-phosphate decarboxylase: BI317_01405.

## Further reactions
  3-Oxopropanoate => 3-Hydroxypropanoate. 3-Hydroxypropanoate + NADP+ <=> 3-Oxopropanoate + NADPH + H+ (R09289, EC 1.1.1.-). Catalysed by 3-hydroxypropanoate dehydrogenase: BI317_20910.
  Uracil => UMP. UMP + Diphosphate <=> Uracil + 5-Phospho-alpha-D-ribose 1-diphosphate (R00966, EC 2.4.2.9). Catalysed by uracil phosphoribosyltransferase: BI317_10230.
  UMP => Uridine. UMP + H2O <=> Uridine + Orthophosphate (R00963, EC 3.1.3.5). Catalysed by 5'-nucleotidase: BI317_15220; 5'/3'-nucleotidase: BI317_14455.
  UMP => Uracil. UMP + H2O <=> Uracil + D-Ribose 5-phosphate (R12955, EC 3.2.2.10). Catalysed by pyrimidine/purine-5'-nucleotide nucleosidase: BI317_09300.
  dUMP => dUDP. ATP + dUMP <=> ADP + dUDP (R02098, EC 2.7.4.9). Catalysed by dTMP kinase: BI317_02595.
  dUMP => Deoxyuridine. dUMP + H2O <=> Deoxyuridine + Orthophosphate (R02102, EC 3.1.3.5, 3.1.3.89). Catalysed by 5'-nucleotidase: BI317_15220; 5'/3'-nucleotidase: BI317_14455; 5'-nucleotidase: BI317_24990.
  Deoxyuridine => dUMP. ATP + Deoxyuridine <=> ADP + dUMP (R02099, EC 2.7.1.21). Catalysed by thymidine kinase: BI317_01370.
  dTMP => Thymidine. dTMP + H2O <=> Thymidine + Orthophosphate (R01569, EC 3.1.3.5, 3.1.3.89). Catalysed by 5'-nucleotidase: BI317_15220; 5'/3'-nucleotidase: BI317_14455; 5'-nucleotidase: BI317_24990.
  Thymidine => dTMP. ATP + Thymidine <=> ADP + dTMP (R01567, EC 2.7.1.21). Catalysed by thymidine kinase: BI317_01370.
  dTMP => Thymine. dTMP + H2O <=> Thymine + 2-Deoxy-D-ribose 1-phosphate (R12956, EC 3.2.2.10). Catalysed by pyrimidine/purine-5'-nucleotide nucleosidase: BI317_09300.
  dTTP => dTMP. dTTP + H2O <=> dTMP + Diphosphate (R11323, EC 3.6.1.9, 3.6.1.-). Catalysed by nucleoside triphosphate diphosphatase: BI317_17260; nucleoside triphosphate pyrophosphatase: BI317_08735.
  UTP => UMP. UTP + H2O <=> UMP + Diphosphate (R00662, EC 3.6.1.9, 3.6.1.-). Catalysed by nucleoside triphosphate diphosphatase: BI317_17260; nucleoside triphosphate pyrophosphatase: BI317_08735; UTP pyrophosphatase: BI317_07915.
  CTP => CMP. CTP + H2O <=> CMP + Diphosphate (R00515, EC 3.6.1.9, 3.6.1.-). Catalysed by nucleoside triphosphate diphosphatase: BI317_17260; nucleoside triphosphate pyrophosphatase: BI317_08735.
  CMP => Cytosine. CMP + H2O <=> Cytosine + D-Ribose 5-phosphate (R00510, EC 3.2.2.10). Catalysed by pyrimidine/purine-5'-nucleotide nucleosidase: BI317_09300.
  Cytosine => Uracil. Cytosine + H2O <=> Uracil + Ammonia (R00974, EC 3.5.4.1). Catalysed by cytosine/creatinine deaminase: BI317_20290.
  CMP => Cytidine. CMP + H2O <=> Cytidine + Orthophosphate (R00511, EC 3.1.3.5). Catalysed by 5'-nucleotidase: BI317_15220; 5'/3'-nucleotidase: BI317_14455.
  CMP <=> CDP. ATP + CMP <=> ADP + CDP (R00512, EC 2.7.4.25). Catalysed by CMP/dCMP kinase: BI317_11675.
  dCMP => Deoxycytidine. dCMP + H2O <=> Deoxycytidine + Orthophosphate (R01664, EC 3.1.3.5, 3.1.3.89). Catalysed by 5'-nucleotidase: BI317_15220; 5'/3'-nucleotidase: BI317_14455; 5'-nucleotidase: BI317_24990.
  dCMP <=> dCDP. ATP + dCMP <=> ADP + dCDP (R01665, EC 2.7.4.25). Catalysed by CMP/dCMP kinase: BI317_11675.
  2'-Deoxy-5-hydroxymethylcytidine-5'-diphosphate => 2'-Deoxy-5-hydroxymethylcytidine-5'-triphosphate. 2'-Deoxy-5-hydroxymethylcytidine-5'-diphosphate + ATP <=> 2'-Deoxy-5-hydroxymethylcytidine-5'-triphosphate + ADP (R00139, EC 2.7.4.6). Catalysed by nucleoside-diphosphate kinase: BI317_12710.
  dCTP => dUTP. dCTP + H2O <=> dUTP + Ammonia (R02325, EC 3.5.4.13). Catalysed by dCTP deaminase: BI317_08905.
  5-Methylcytosine => Thymine. 5-Methylcytosine + H2O <=> Thymine + Ammonia (R01411, EC 3.5.4.1). Catalysed by cytosine/creatinine deaminase: BI317_20290.
  3'-UMP => Uridine. 3'-UMP + H2O <=> Uridine + Orthophosphate (R01877, EC 3.1.3.6). Catalysed by 5'/3'-nucleotidase: BI317_14455.
  3'-CMP => Cytidine. 3'-CMP + H2O <=> Cytidine + Orthophosphate (R02370, EC 3.1.3.6). Catalysed by 5'/3'-nucleotidase: BI317_14455.

## Modules complete in this genome
  Pyrimidine ribonucleotide biosynthesis, UMP => UDP/UTP,CDP/CTP (M00052)
  Deoxyribonucleotide biosynthesis, ADP/GDP/CDP/UDP => dATP/dGTP/dCTP/dUTP (M00053)
  Pyrimidine deoxyribonucleotide biosynthesis, UDP => dTTP (M00938)
